Phosphatidylethanolamine biosynthesis in Bombus impatiens

Class: Phospholipid metabolism. Proteins placed by automatic annotation (unreviewed entries).

Sub-pathway: phosphatidylethanolamine from CDP-diacylglycerol
Step 2 of 2: phosphatidylserine decarboxylase (EC 4.1.1.65). Genes: LOC100744383 (A0A6P3E2S4)
  a 1,2-diacyl-sn-glycero-3-phospho-L-serine + H(+) = a 1,2-diacyl-sn-glycero-3-phosphoethanolamine + CO2 [RHEA:20828]

Not placed at a step:
Other members. Genes: LOC100742302 (A0A6P3UU80)
